Organism: Lonicera japonica
Source: MapMan bin assignment (PLAZA 5.0)

Ornithine aminotransferase (1):
Lj2A320T45

MapMan bin: Amino acid metabolism > biosynthesis > glutamate family > glutamate-derived amino acids > proline > alternative pathway
Identifier: 4.1.1.1.4.2
Parent bin: Amino acid metabolism > biosynthesis > glutamate family > glutamate-derived amino acids > proline
Child terms with annotated genes: Amino acid metabolism > biosynthesis > glutamate family > glutamate-derived amino acids > proline > alternative pathway > ornithine aminotransferase (1)
